Organism: Homo sapiens
Evidence: text mining, prediction, high-throughput screens or automatic expansion of pathway diagrams; not curated as such by hand

Text-mined or predicted regulation:
- Transcription factors without a cited paper, each regulates transcription of [this gene product]: CBX2, NR4A1 [ReMap, DoRothEA confidence D]; EGR1, ETS1, FOS, TFAP2C [PAZAR, DoRothEA confidence D]
- Phosphorylation at Ser99 by CSNK1E [KEA; PMID 17570479]

Target: CEP41
Identifier: Q9BYV8
Protein name: Centrosomal protein of 41 kDa